Pathway: Starch and sucrose metabolism - Varunaivibrio sulfuroxidans
KEGG pathway vsu00500
Organism: Varunaivibrio sulfuroxidans (Prokaryotes > Bacteria > Alphaproteobacteria > Varunaivibrio)
Derived from the reference map by orthology, which does not show that the pathway is active here.
Class: Metabolism > Carbohydrate metabolism

Reactions
  D-Glucose 1-phosphate => UDP-glucose. UTP + D-Glucose 1-phosphate <=> Diphosphate + UDP-glucose (R00289, EC 2.7.7.9). Catalysed by UTP--glucose-1-phosphate uridylyltransferase: galU (P3M64_01695).
  D-Glucose 1-phosphate => CDP-glucose. CTP + D-Glucose 1-phosphate <=> Diphosphate + CDP-glucose (R00956, EC 2.7.7.33). Catalysed by glucose-1-phosphate cytidylyltransferase: rfbF (P3M64_08705).
  D-Glucose 6-phosphate <=> D-Fructose 6-phosphate (R00771, EC 5.3.1.9). Catalysed by glucose-6-phosphate isomerase: P3M64_10730.
  Maltose => D-Glucose. Maltose + H2O <=> 2 D-Glucose (R00028, EC 3.2.1.20). Catalysed by alpha-glucosidase: P3M64_13570.
  Sucrose => D-Glucose + D-Fructose. Sucrose + H2O <=> D-Fructose + D-Glucose (R00801, EC 3.2.1.20). Catalysed by alpha-glucosidase: P3M64_13570.
  D-Fructose => D-Fructose 6-phosphate. ATP + D-Fructose <=> ADP + D-Fructose 6-phosphate (R00760, EC 2.7.1.4). Catalysed by fructokinase: P3M64_13580, P3M64_00835.
